Clusters of the STRING functional association network
Organism: Caenorhabditis elegans

Mixed, incl. AMOP domain, and Organic cation/anion/zwitterion transport: C18H9.1, F26A10.2, F45E10.2, K03H1.5, M28.8
Mixed, incl. GoLoco motif, and Cytoskeletal anchor activity: F21G4.1, ags-3, insc-1, tag-234, pqn-73, tag-273
SWEET sugar transporter: swt-3, swt-1, swt-5, swt-7, swt-6, swt-4
Mixed, incl. AAA domain, and 3-5 exonuclease: F11C3.1, R02F11.4, T15B7.15, Y57A10A.13, ZK250.9
Mostly uncharacterized, incl. Heme transport, and Nematode fatty acid retinoid binding protein (Gp-FAR-1): B0205.13, mpk-2, C06B3.6, fbxa-157, hrg-7, C25H3.7, grl-23, F08G2.8, F09F7.6, mrp-5, far-3, F18E3.12, hrg-6, hrg-4, hrg-5, hpo-26, lys-6, hrg-3, F58G6.3, H02F09.2, H02F09.3, nhr-68, nhr-101, H43E16.1, far-7, hrg-2, far-8, mai-1, hrg-1, srw-145, R193.2, ugt-12, mics-1, col-123, Y111B2A.10, Y37A1A.2, srv-3, hmit-1.1, Y54G2A.37, gcy-14, ZK105.5
Mostly uncharacterized, incl. Nematode fatty acid retinoid binding protein (Gp-FAR-1), and Mitochondrial ATPase inhibitor: B0205.13, mpk-2, C06B3.6, fbxa-157, grl-23, F08G2.8, F09F7.6, far-3, F18E3.12, lys-6, H02F09.2, H02F09.3, nhr-68, nhr-101, H43E16.1, far-7, far-8, mai-1, srw-145, ugt-12, col-123, Y111B2A.10, Y54G2A.37, gcy-14, ZK105.5
Mixed, incl. Nematode fatty acid retinoid binding protein (Gp-FAR-1), and Mitochondrial ATPase inhibitor: B0205.13, C06B3.6, fbxa-157, grl-23, F08G2.8, F09F7.6, far-3, F18E3.12, H02F09.2, H02F09.3, nhr-68, nhr-101, H43E16.1, far-7, far-8, mai-1, col-123, Y111B2A.10, Y54G2A.37
Mostly uncharacterized, incl. Mitochondrial ATPase inhibitor, and Propionate catabolic process: B0205.13, C06B3.6, fbxa-157, F09F7.6, F18E3.12, H02F09.2, H02F09.3, nhr-68, nhr-101, H43E16.1, mai-1, col-123, Y111B2A.10, Y54G2A.37
Mixed, incl. Mos1 transposase, HTH domain: fbxa-157, H02F09.2, H02F09.3, H43E16.1, Y54G2A.37
Mixed, incl. Extracellular matrix structural constituent: B0205.13, C06B3.6, F09F7.6, F18E3.12, col-123
Nematode fatty acid retinoid binding protein (Gp-FAR-1): grl-23, F08G2.8, far-3, far-7, far-8
Mixed, incl. Glycosyl hydrolases family 25, and Response to lithium ion: mpk-2, lys-6, srw-145, ugt-12, gcy-14, ZK105.5
Mixed, incl. Heme transport, and FAX/IsoI-like: hrg-7, C25H3.7, mrp-5, hrg-6, hrg-4, hrg-5, hpo-26, hrg-3, F58G6.3, hrg-2, hrg-1, R193.2, mics-1, Y37A1A.2, srv-3, hmit-1.1
Mixed, incl. Heme transport, and SEA domain: hrg-7, C25H3.7, mrp-5, hrg-6, hrg-4, hrg-5, hrg-3, hrg-2, hrg-1, R193.2, srv-3
Heme transport, and FAX/IsoI-like: C25H3.7, mrp-5, hrg-4, hrg-3, hrg-2, hrg-1
Mixed, incl. Myo-inositol transport, and Ctr copper transporter: hpo-26, F58G6.3, mics-1, Y37A1A.2, hmit-1.1
Mixed, incl. Synthesis of Prostaglandins (PG) and Thromboxanes (TX), and Metapathway UDP-glucuronosyltransferases: B0454.6, cup-4, C06B3.7, best-7, oac-6, ugt-33, C35A5.3, fipr-22, fipr-23, C50E3.5, abf-2, ugt-44, cyp-13B1, F07B7.8, F10A3.17, far-4, nlp-7, thn-1, thn-2, gst-12, gst-14, fip-5, fipr-26, cnc-7, H39E23.3, ugt-20, cyp-14A2, sulp-5, cnc-4, nlp-16, ugt-10, ugt-9, chil-25, T22E5.1, abf-5, rsp-1, sas-1, cnc-6, gst-26, gst-27, gst-31, ugt-3, his-11, ent-1
Mostly uncharacterized, incl. Thaumatin family, and Defense response to fungus: B0454.6, C06B3.7, best-7, oac-6, C35A5.3, fipr-22, fipr-23, abf-2, ugt-44, F07B7.8, F10A3.17, far-4, thn-1, thn-2, fip-5, fipr-26, cnc-7, H39E23.3, sulp-5, cnc-4, ugt-10, chil-25, T22E5.1, abf-5, sas-1, cnc-6, gst-26, gst-27, ugt-3, his-11
Mixed, incl. Thaumatin family, and Defense response to fungus: oac-6, fipr-22, fipr-23, abf-2, F07B7.8, far-4, thn-1, thn-2, fip-5, fipr-26, cnc-7, H39E23.3, cnc-4, chil-25, T22E5.1, abf-5, cnc-6
Mixed, incl. Nematode fatty acid retinoid binding protein (Gp-FAR-1), and Defense response to fungus: F07B7.8, far-4, fip-5, H39E23.3, abf-5, cnc-6
POLB-Dependent Long Patch Base Excision Repair: parp-2, parg-1, parg-2, JC8.7, parp-1, tank-1
Mixed, incl. Nematode antimicrobial peptide, and Chitinase II: fipr-22, fipr-23, abf-2, cnc-7, cnc-4, chil-25
Mostly uncharacterized, incl. C-terminus of AA_permease, and Sulphate anion transporter, conserved site: B0454.6, C06B3.7, best-7, C35A5.3, ugt-44, F10A3.17, sulp-5, ugt-10, gst-26, gst-27, ugt-3
Mixed, incl. C-terminus of AA_permease, and Sulphate anion transporter, conserved site: B0454.6, C35A5.3, sulp-5, ugt-10, gst-26, gst-27
Mixed, incl. Response to caloric restriction, and Synthesis of Prostaglandins (PG) and Thromboxanes (TX): cup-4, ugt-33, C50E3.5, cyp-13B1, nlp-7, gst-12, gst-14, ugt-20, cyp-14A2, nlp-16, ugt-9, rsp-1, gst-31, ent-1
Mixed, incl. Response to caloric restriction, and Growth regulation: cup-4, C50E3.5, nlp-7, cyp-14A2, nlp-16, rsp-1, ent-1
Synthesis of Prostaglandins (PG) and Thromboxanes (TX), and Metapathway UDP-glucuronosyltransferases: ugt-33, cyp-13B1, gst-12, gst-14, ugt-20, ugt-9, gst-31
Mixed, incl. Defense response to fungus, and Defense response to Gram-negative bacterium: nlp-34, nlp-27, nlp-28, nlp-29, nlp-30, nlp-31, dcar-1, F09C6.1, ttr-21, F17E9.3, F26F12.5, F32G8.3, nlp-62, F45E4.5, F48C1.9, fip-6, ora-1, F57H12.6, sta-2, F59A7.2, cnc-5, cnc-11, cnc-1, cnc-2, cnc-3, npr-12, snf-12, ssp-37, Y105C5B.14, Y43C5A.3, nlp-25
Defense response to fungus, and Defense response to Gram-negative bacterium: nlp-34, nlp-27, nlp-28, nlp-29, nlp-30, nlp-31, dcar-1, ttr-21, F17E9.3, F26F12.5, F32G8.3, nlp-62, F45E4.5, sta-2, F59A7.2, cnc-5, cnc-11, cnc-1, cnc-2, cnc-3, npr-12, snf-12, ssp-37, Y43C5A.3, nlp-25
Defense response to fungus, and Regulation of defense response to fungus: nlp-34, nlp-27, nlp-28, nlp-29, nlp-30, nlp-31, dcar-1, sta-2, cnc-5, cnc-11, cnc-1, cnc-2, cnc-3, npr-12, snf-12
Defense response to fungus, and Amidation: nlp-34, nlp-27, nlp-30, nlp-31, cnc-5, cnc-11, cnc-1, cnc-2
Regulation of defense response to fungus, and Fungicide: nlp-29, dcar-1, sta-2, npr-12, snf-12
Synthesis of dolichyl-phosphate-glucose, and Defense response to Gram-negative bacterium: F17E9.3, F26F12.5, F32G8.3, nlp-62, F59A7.2, ssp-37
Mixed, incl. Actin-crosslinking: F09C6.1, F48C1.9, fip-6, ora-1, F57H12.6, Y105C5B.14
Mixed, incl. Metapathway UDP-glucuronosyltransferases, and Methyl indole-3-acetate esterase activity: ugt-46, acdh-6, ugt-64, ugt-28, ugt-27, ugt-26, ugt-7, ugt-23, ugt-48, memo-1, nas-9, ugt-15, glct-4, ugt-24, C52A10.2, C54E4.5, D1025.1, F08F8.10, F09C8.1, ugt-40, lips-3, F13H6.3, lips-10, ugt-34, ugt-58, ugt-61, F42A10.6, ugt-32, F48D6.4, ugt-52, kin-15, ugt-62, R01E6.5, R05G9R.1, ugt-59, ges-1, R166.3, ugt-30, ugt-55, ugt-56, ugt-11, pgp-6, T22C1.1, shc-2, glct-6, Y105E8B.9, Y42G9A.3, tyr-5, hmg-1.1, btb-14, hrpu-2, ugt-4
UDP-glycosyltransferase family, conserved site, and Glucuronosyltransferase activity: ugt-46, ugt-64, ugt-28, ugt-27, ugt-26, ugt-7, ugt-23, ugt-48, memo-1, ugt-15, glct-4, ugt-24, C52A10.2, C54E4.5, ugt-40, F13H6.3, ugt-34, ugt-58, ugt-61, ugt-32, F48D6.4, ugt-52, ugt-62, ugt-59, ges-1, R166.3, ugt-30, ugt-55, ugt-56, pgp-6, shc-2, glct-6, Y105E8B.9, btb-14, hrpu-2, ugt-4
Mixed, incl. Ascorbate and aldarate metabolism, and Methyl indole-3-acetate esterase activity: ugt-46, ugt-64, ugt-28, ugt-26, ugt-23, ugt-48, memo-1, ugt-15, glct-4, ugt-24, C52A10.2, C54E4.5, F13H6.3, ugt-58, ugt-61, ugt-32, F48D6.4, ugt-52, ugt-62, ugt-59, ges-1, R166.3, ugt-55, ugt-56, pgp-6, shc-2, glct-6, Y105E8B.9, btb-14, hrpu-2, ugt-4
Ascorbate and aldarate metabolism, and Methyl indole-3-acetate esterase activity: ugt-46, ugt-26, ugt-23, ugt-48, ugt-15, glct-4, C52A10.2, C54E4.5, F13H6.3, ugt-58, ugt-61, F48D6.4, ugt-62, ugt-59, ges-1, ugt-55, ugt-56, pgp-6, glct-6, Y105E8B.9, hrpu-2
Ascorbate and aldarate metabolism, and Methyl indole-3-acetate esterase activity: ugt-46, ugt-23, ugt-48, ugt-15, glct-4, C52A10.2, C54E4.5, F13H6.3, ugt-58, ugt-62, ugt-59, ges-1, ugt-55, ugt-56, glct-6, Y105E8B.9
Ascorbate and aldarate metabolism, and Methyl indole-3-acetate esterase activity: ugt-46, ugt-23, ugt-48, C52A10.2, C54E4.5, F13H6.3, ugt-58, ugt-62, ges-1, ugt-55, Y105E8B.9
